A KEGG organism pathway
Organism: Colletotrichum lupini (Eukaryotes > Fungi > Ascomycetes > Sordariomycetes)
Derived from the reference map by orthology, which does not show that the pathway is active here.
Only part of this genome's gene assignments is listed here.

[Reaction sequence 1]
1) Phosphoenolpyruvate + D-Erythrose 4-phosphate => 2-Dehydro-3-deoxy-D-arabino-heptonate 7-phosphate. Phosphoenolpyruvate + D-Erythrose 4-phosphate + H2O <=> 2-Dehydro-3-deoxy-D-arabino-heptonate 7-phosphate + Orthophosphate (R01826, EC 2.5.1.54). Catalysed by 3-deoxy-7-phosphoheptulonate synthase: CLUP02_05697, CLUP02_16873.
2) 2-Dehydro-3-deoxy-D-arabino-heptonate 7-phosphate => 3-Dehydroquinate. 2-Dehydro-3-deoxy-D-arabino-heptonate 7-phosphate <=> 3-Dehydroquinate + Orthophosphate (R03083, EC 4.2.3.4). Catalysed by 3-dehydroquinate synthase: CLUP02_15190; pentafunctional AROM polypeptide: CLUP02_00963.
3) 3-Dehydroquinate <=> 3-Dehydroshikimate. 3-Dehydroquinate <=> 3-Dehydroshikimate + H2O (R03084, EC 4.2.1.10). Catalysed by 3-dehydroquinate dehydratase I: CLUP02_10588; 3-dehydroquinate dehydratase II: CLUP02_09227; pentafunctional AROM polypeptide: CLUP02_00963.
4) 3-Dehydroshikimate <=> Shikimate. Shikimate + NADP+ <=> 3-Dehydroshikimate + NADPH + H+ (R02413, EC 1.1.1.25). Catalysed by pentafunctional AROM polypeptide: CLUP02_00963.
5) Shikimate => Shikimate 3-phosphate. ATP + Shikimate <=> ADP + Shikimate 3-phosphate (R02412, EC 2.7.1.71). Catalysed by pentafunctional AROM polypeptide: CLUP02_00963.
6) Shikimate 3-phosphate <=> 5-O-(1-Carboxyvinyl)-3-phosphoshikimate. Phosphoenolpyruvate + Shikimate 3-phosphate <=> Orthophosphate + 5-O-(1-Carboxyvinyl)-3-phosphoshikimate (R03460, EC 2.5.1.19). Catalysed by pentafunctional AROM polypeptide: CLUP02_00963.
7) 5-O-(1-Carboxyvinyl)-3-phosphoshikimate => Chorismate. 5-O-(1-Carboxyvinyl)-3-phosphoshikimate <=> Chorismate + Orthophosphate (R01714, EC 4.2.3.5). Catalysed by chorismate synthase: CLUP02_02102.

[Reaction sequence 2]
1) Chorismate => Anthranilate. Chorismate + Ammonia <=> Anthranilate + Pyruvate + H2O (R00985, EC 4.1.3.27). Catalysed by anthranilate synthase component I: CLUP02_01328; anthranilate synthase / indole-3-glycerol phosphate synthase / phosphoribosylanthranilate isomerase: CLUP02_03239. Alternatively: Chorismate + L-Glutamine <=> Anthranilate + Pyruvate + L-Glutamate (R00986, EC 4.1.3.27). Catalysed by anthranilate synthase component I: CLUP02_01328; anthranilate synthase / indole-3-glycerol phosphate synthase / phosphoribosylanthranilate isomerase: CLUP02_03239.
2) Anthranilate <=> N-(5-Phospho-D-ribosyl)anthranilate. N-(5-Phospho-D-ribosyl)anthranilate + Diphosphate <=> Anthranilate + 5-Phospho-alpha-D-ribose 1-diphosphate (R01073, EC 2.4.2.18). Catalysed by anthranilate phosphoribosyltransferase: CLUP02_05145.
3) N-(5-Phospho-D-ribosyl)anthranilate <=> 1-(2-Carboxyphenylamino)-1-deoxy-D-ribulose 5-phosphate (R03509, EC 5.3.1.24). Catalysed by anthranilate synthase / indole-3-glycerol phosphate synthase / phosphoribosylanthranilate isomerase: CLUP02_03239.
4) 1-(2-Carboxyphenylamino)-1-deoxy-D-ribulose 5-phosphate <=> Indoleglycerol phosphate. 1-(2-Carboxyphenylamino)-1-deoxy-D-ribulose 5-phosphate <=> Indoleglycerol phosphate + CO2 + H2O (R03508, EC 4.1.1.48). Catalysed by anthranilate synthase / indole-3-glycerol phosphate synthase / phosphoribosylanthranilate isomerase: CLUP02_03239.
5) Indoleglycerol phosphate <=> L-Tryptophan. L-Serine + Indoleglycerol phosphate <=> L-Tryptophan + D-Glyceraldehyde 3-phosphate + H2O (R02722, EC 4.2.1.20). Catalysed by tryptophan synthase: CLUP02_00632.

[Reaction sequence 3]
1) Chorismate <=> Prephenate (R01715, EC 5.4.99.5). Catalysed by chorismate mutase: CLUP02_17609.
2) Prephenate => Phenylpyruvate. Prephenate <=> Phenylpyruvate + H2O + CO2 (R01373, EC 4.2.1.51, 4.2.1.91). Catalysed by cyclohexadienyl dehydratase: CLUP02_13230; prephenate dehydratase: CLUP02_03124.
3) Phenylpyruvate <=> L-Phenylalanine. L-Phenylalanine + 2-Oxoglutarate <=> Phenylpyruvate + L-Glutamate (R00694, EC 2.6.1.1, 2.6.1.5, 2.6.1.57, 2.6.1.9). Catalysed by histidinol-phosphate aminotransferase: CLUP02_17512; aromatic amino acid aminotransferase I / 2-aminoadipate transaminase: CLUP02_05332, CLUP02_15557; aspartate aminotransferase, cytoplasmic: CLUP02_02929, CLUP02_06484, CLUP02_15372; aspartate aminotransferase, mitochondrial: CLUP02_00629.

[Reaction sequence 4]
1) Chorismate <=> Prephenate. Reaction R01715 (CLUP02_17609), as in step 1 of reaction sequence 3.
2) Prephenate <=> 3-(4-Hydroxyphenyl)pyruvate. Prephenate + NADP+ <=> 3-(4-Hydroxyphenyl)pyruvate + CO2 + NADPH + H+ (R01730, EC 1.3.1.13). Catalysed by prephenate dehydrogenase (NADP+): CLUP02_02649.
3) 3-(4-Hydroxyphenyl)pyruvate <=> L-Tyrosine. L-Tyrosine + 2-Oxoglutarate <=> 3-(4-Hydroxyphenyl)pyruvate + L-Glutamate (R00734, EC 2.6.1.1, 2.6.1.5, 2.6.1.57, 2.6.1.9). Catalysed by histidinol-phosphate aminotransferase: CLUP02_17512; aromatic amino acid aminotransferase I / 2-aminoadipate transaminase: CLUP02_05332, CLUP02_15557; aspartate aminotransferase, cytoplasmic: CLUP02_02929, CLUP02_06484, CLUP02_15372; aspartate aminotransferase, mitochondrial: CLUP02_00629.

[Further reactions]
L-Arogenate => L-Phenylalanine. L-Arogenate <=> L-Phenylalanine + H2O + CO2 (R00691, EC 4.2.1.51, 4.2.1.91). Catalysed by cyclohexadienyl dehydratase: CLUP02_13230; prephenate dehydratase: CLUP02_03124.
3-Dehydroshikimate => 3,4-Dihydroxybenzoate. 3-Dehydroshikimate <=> 3,4-Dihydroxybenzoate + H2O (R01627, EC 4.2.1.118). Catalysed by 3-dehydroshikimate dehydratase: CLUP02_14467.
Quinate <=> 3-Dehydroquinate. Quinate + NAD+ <=> 3-Dehydroquinate + NADH + H+ (R01872, EC 1.1.1.24). Catalysed by quinate dehydrogenase: CLUP02_09230, CLUP02_14466.

Name of this pathway: Phenylalanine, tyrosine and tryptophan biosynthesis - Colletotrichum lupini
KEGG pathway clup00400
Class: Metabolism > Amino acid metabolism

[Modules complete in this genome]
Shikimate pathway, phosphoenolpyruvate + erythrose-4P => chorismate (M00022)
Tryptophan biosynthesis, chorismate => tryptophan (M00023)
Phenylalanine biosynthesis, chorismate => phenylpyruvate => phenylalanine (M00024)
Tyrosine biosynthesis, chorismate => HPP => tyrosine (M00025)
